Glycosylphosphatidylinositol-anchor biosynthesis in Brevibacterium jeotgali

Class: Glycolipid biosynthesis. Proteins placed by automatic annotation (unreviewed entries).

Other members. Genes: BJEO58_02561 (A0A2H1L944)
